Organism: Malus domestica

Inferred computationally, by protein orthology, from the curated rice pathway; names of forms and residue numbers follow that pathway's proteins.

Steps in order:

(1) alpha,alpha-trehalose-phosphate synthase (UDP-forming)
Reaction: G6P + UDP-Glc => UDP + αα-T6P + H+
Location: cytosol
Catalyst: alpha,alpha-trehalose-phosphate synthase (UDP-forming), alpha,alpha-trehalose-phosphate synthase (UDP-forming) activity (EC 2.4.1.15)
Where:
  G6P = alpha-D-glucose 6-phosphate(2-)
  UDP-Glc = UDP-alpha-D-glucose(2-)
  αα-T6P = alpha,alpha-trehalose 6-phosphate
  alpha,alpha-trehalose-phosphate synthase (UDP-forming) = any of LOC103444588, Homologues of trehalose-6-phosphate synthase (LOC_OS05G44210.1), Homologues of trehalose-6-phosphate synthase (LOC_OS09G20990.1)
  Homologues of trehalose-6-phosphate synthase (LOC_OS05G44210.1) = any of LOC103431945, LOC103408057, LOC103429665
  Homologues of trehalose-6-phosphate synthase (LOC_OS09G20990.1) = any of MD13G0078700, MD16G0079600, LOC103455235
Leads to: step 2

(2) Trehalose-phosphatase
Reaction: αα-T6P + H2O => alpha,alpha'-trehalose + Pi
Location: cytosol
Catalyst: LOC103439347, trehalose-phosphatase activity (EC 3.1.3.12)

Genes (8): LOC103408057, LOC103429665, LOC103431945, LOC103439347, LOC103444588, LOC103455235, MD13G0078700, MD16G0079600

Pathway: Trehalose biosynthesis I
Plant Reactome R-MDO-1119516; GO: trehalose biosynthetic process (GO:0005992)

Parent pathway: Carbohydrate metabolism